# One carbon pool by folate - Faecalibacillus intestinalis
KEGG pathway fit00670
Organism: Faecalibacillus intestinalis (Prokaryotes > Bacteria > other Bacillota > Faecalibacillus)
Derived from the reference map by orthology, which does not show that the pathway is active here.
Class: Metabolism > Metabolism of cofactors and vitamins

C1-unit interconversion, prokaryotes (module M00140, complete in this genome)
Step 1: Tetrahydrofolate <=> 5,10-Methylenetetrahydrofolate. 5,10-Methylenetetrahydrofolate + Glycine + H2O <=> Tetrahydrofolate + L-Serine (R00945, EC 2.1.2.1). Catalysed by glycine hydroxymethyltransferase: glyA (Fi14EGH31_26410).
Step 2: 5,10-Methylenetetrahydrofolate <=> 5,10-Methenyltetrahydrofolate. 5,10-Methylenetetrahydrofolate + NADP+ <=> 5,10-Methenyltetrahydrofolate + NADPH (R01220, EC 1.5.1.5). Catalysed by methylenetetrahydrofolate dehydrogenase (NADP+) / methenyltetrahydrofolate cyclohydrolase: folD (Fi14EGH31_27470).
Step 3: 5,10-Methenyltetrahydrofolate <=> 10-Formyltetrahydrofolate. 5,10-Methenyltetrahydrofolate + H2O <=> 10-Formyltetrahydrofolate + H+ (R01655, EC 3.5.4.9). Catalysed by methylenetetrahydrofolate dehydrogenase (NADP+) / methenyltetrahydrofolate cyclohydrolase: folD.
Step 4: 10-Formyltetrahydrofolate <=> Tetrahydrofolate. Tetrahydrofolate + Formate + ATP <=> ADP + Orthophosphate + 10-Formyltetrahydrofolate (R00943, EC 6.3.4.3). Catalysed by formate--tetrahydrofolate ligase: Fi14EGH31_16250.

Further reactions
- L-Methionine => S-Adenosyl-L-methionine. Orthophosphate + Diphosphate + S-Adenosyl-L-methionine <=> ATP + L-Methionine + H2O (R00177, EC 2.5.1.6). Catalysed by S-adenosylmethionine synthetase: metK (Fi14EGH31_10740).
- 5-Methyltetrahydrofolate <=> Tetrahydrofolate. 5-Methyltetrahydrofolate + L-Homocysteine <=> Tetrahydrofolate + L-Methionine (R00946, EC 2.1.1.13). Catalysed by 5-methyltetrahydrofolate--homocysteine methyltransferase: metH (Fi14EGH31_18000).
- 5,10-Methylenetetrahydrofolate <=> Dihydrofolate. dUMP + 5,10-Methylenetetrahydrofolate <=> Dihydrofolate + dTMP (R02101, EC 2.1.1.45). Catalysed by thymidylate synthase: thyA (Fi14EGH31_07340).
- Dihydrofolate <=> Tetrahydrofolate. Tetrahydrofolate + NAD+ <=> Dihydrofolate + NADH + H+ (R00936, EC 1.5.1.3). Catalysed by dihydrofolate reductase: dfrA (Fi14EGH31_07350).
- Dihydrofolate <=> Tetrahydrofolate. Tetrahydrofolate + NADP+ <=> Dihydrofolate + NADPH + H+ (R00939, EC 1.5.1.3). Catalysed by dihydrofolate reductase: dfrA.
- 5,10-Methylenetetrahydrofolate => 5-Methyltetrahydrofolate. 5-Methyltetrahydrofolate + NAD+ <=> 5,10-Methylenetetrahydrofolate + NADH + H+ (R07168, EC 1.5.1.54). Catalysed by methylenetetrahydrofolate reductase (NADH): metF (Fi14EGH31_17980).
- Folinic acid => 5,10-Methenyltetrahydrofolate. ATP + Folinic acid + H+ <=> ADP + Orthophosphate + 5,10-Methenyltetrahydrofolate (R02301, EC 6.3.3.2). Catalysed by 5-formyltetrahydrofolate cyclo-ligase: Fi14EGH31_10640.
- 5,10-Methenyltetrahydrofolate => Tetrahydrofolate. 5'-Phosphoribosylglycinamide + 5,10-Methenyltetrahydrofolate + H2O <=> 5'-Phosphoribosyl-N-formylglycinamide + Tetrahydrofolate (R04326, EC 2.1.2.2). Catalysed by phosphoribosylglycinamide formyltransferase 1: purN (Fi14EGH31_16210).
- 10-Formyltetrahydrofolate <=> Tetrahydrofolate. 10-Formyltetrahydrofolate + 5'-Phosphoribosylglycinamide <=> Tetrahydrofolate + 5'-Phosphoribosyl-N-formylglycinamide (R04325, EC 2.1.2.2). Catalysed by phosphoribosylglycinamide formyltransferase 1: purN.
- 10-Formyltetrahydrofolate <=> Tetrahydrofolate. 10-Formyltetrahydrofolate + 1-(5'-Phosphoribosyl)-5-amino-4-imidazolecarboxamide <=> Tetrahydrofolate + 1-(5'-Phosphoribosyl)-5-formamido-4-imidazolecarboxamide (R04560, EC 2.1.2.3). Catalysed by phosphoribosylaminoimidazolecarboxamide formyltransferase / IMP cyclohydrolase: purH (Fi14EGH31_16200).
- Folate => Tetrahydrofolate. Tetrahydrofolate + 2 NAD+ <=> Folate + 2 NADH + 2 H+ (R00937, EC 1.5.1.3). Catalysed by dihydrofolate reductase: dfrA.
- Folate => Tetrahydrofolate. Tetrahydrofolate + 2 NADP+ <=> Folate + 2 NADPH + 2 H+ (R00940, EC 1.5.1.3). Catalysed by dihydrofolate reductase: dfrA.
- Folate <=> Dihydrofolate. Dihydrofolate + NAD+ <=> Folate + NADH + H+ (R02235, EC 1.5.1.3). Catalysed by dihydrofolate reductase: dfrA.
- Folate <=> Dihydrofolate. Dihydrofolate + NADP+ <=> Folate + NADPH + H+ (R02236, EC 1.5.1.3). Catalysed by dihydrofolate reductase: dfrA.

Modules complete in this genome
- C1-unit interconversion, prokaryotes (M00140)
